A KEGG organism pathway
Organism: Xanthomonas vasicola pv. vasculorum (Prokaryotes > Bacteria > other Gammaproteobacteria > Xanthomonas)
Genes are placed on KEGG's reference pathway by orthology. The organism may not use every step.

Reaction sequence 1
1. Acetyl-[acyl-carrier protein] + Malonyl-[acyl-carrier protein] => Acetoacetyl-[acp]. Acetyl-[acyl-carrier protein] + Malonyl-[acyl-carrier protein] <=> Acetoacetyl-[acp] + CO2 + Acyl-carrier protein (R04355, EC 2.3.1.179, 2.3.1.41). Catalysed by 3-oxoacyl-[acyl-carrier-protein] synthase I: C7V42_18575, C7V42_20890; 3-oxoacyl-[acyl-carrier-protein] synthase II: fabF (C7V42_05945).
2. Acetoacetyl-[acp] <=> (3R)-3-Hydroxybutanoyl-[acyl-carrier protein]. (3R)-3-Hydroxybutanoyl-[acyl-carrier protein] + NADP+ <=> Acetoacetyl-[acp] + NADPH + H+ (R04533, EC 1.1.1.100). Catalysed by 3-oxoacyl-[acyl-carrier protein] reductase: C7V42_01900, fabG (C7V42_05935), C7V42_20915.
3. (3R)-3-Hydroxybutanoyl-[acyl-carrier protein] <=> But-2-enoyl-[acyl-carrier protein]. (3R)-3-Hydroxybutanoyl-[acyl-carrier protein] <=> But-2-enoyl-[acyl-carrier protein] + H2O (R04428, EC 4.2.1.59). Catalysed by 3-hydroxyacyl-[acyl-carrier protein] dehydratase / trans-2-decenoyl-[acyl-carrier protein] isomerase: C7V42_18570; 3-hydroxyacyl-[acyl-carrier-protein] dehydratase: fabZ (C7V42_07665).
4. But-2-enoyl-[acyl-carrier protein] <=> Butyryl-[acp]. Butyryl-[acp] + NAD+ <=> But-2-enoyl-[acyl-carrier protein] + NADH + H+ (R04429, EC 1.3.1.9). Catalysed by enoyl-[acyl-carrier protein] reductase / trans-2-enoyl-CoA reductase (NAD+): C7V42_00455.
5. Butyryl-[acp] + Malonyl-[acyl-carrier protein] => 3-Oxohexanoyl-[acp]. Butyryl-[acp] + Malonyl-[acyl-carrier protein] <=> 3-Oxohexanoyl-[acp] + CO2 + Acyl-carrier protein (R04952, EC 2.3.1.179, 2.3.1.41). Catalysed by 3-oxoacyl-[acyl-carrier-protein] synthase I: C7V42_18575, C7V42_20890; 3-oxoacyl-[acyl-carrier-protein] synthase II: fabF.
6. 3-Oxohexanoyl-[acp] <=> (3R)-3-Hydroxyhexanoyl-[acyl-carrier protein]. (3R)-3-Hydroxyhexanoyl-[acyl-carrier protein] + NADP+ <=> 3-Oxohexanoyl-[acp] + NADPH + H+ (R04953, EC 1.1.1.100). Catalysed by 3-oxoacyl-[acyl-carrier protein] reductase: C7V42_01900, fabG, C7V42_20915.
7. (3R)-3-Hydroxyhexanoyl-[acyl-carrier protein] <=> trans-Hex-2-enoyl-[acp]. (3R)-3-Hydroxyhexanoyl-[acyl-carrier protein] <=> trans-Hex-2-enoyl-[acp] + H2O (R04954, EC 4.2.1.59). Catalysed by 3-hydroxyacyl-[acyl-carrier protein] dehydratase / trans-2-decenoyl-[acyl-carrier protein] isomerase: C7V42_18570; 3-hydroxyacyl-[acyl-carrier-protein] dehydratase: fabZ.
8. trans-Hex-2-enoyl-[acp] <=> Hexanoyl-[acp]. Hexanoyl-[acp] + NAD+ <=> trans-Hex-2-enoyl-[acp] + NADH + H+ (R04955, EC 1.3.1.9). Catalysed by enoyl-[acyl-carrier protein] reductase / trans-2-enoyl-CoA reductase (NAD+): C7V42_00455.
9. Hexanoyl-[acp] + Malonyl-[acyl-carrier protein] => 3-Oxooctanoyl-[acp]. Hexanoyl-[acp] + Malonyl-[acyl-carrier protein] <=> 3-Oxooctanoyl-[acp] + CO2 + Acyl-carrier protein (R04957, EC 2.3.1.179, 2.3.1.41). Catalysed by 3-oxoacyl-[acyl-carrier-protein] synthase I: C7V42_18575, C7V42_20890; 3-oxoacyl-[acyl-carrier-protein] synthase II: fabF.
10. 3-Oxooctanoyl-[acp] <=> (3R)-3-Hydroxyoctanoyl-[acyl-carrier protein]. (3R)-3-Hydroxyoctanoyl-[acyl-carrier protein] + NADP+ <=> 3-Oxooctanoyl-[acp] + NADPH + H+ (R04536, EC 1.1.1.100). Catalysed by 3-oxoacyl-[acyl-carrier protein] reductase: C7V42_01900, fabG, C7V42_20915.
11. (3R)-3-Hydroxyoctanoyl-[acyl-carrier protein] <=> trans-Oct-2-enoyl-[acp]. (3R)-3-Hydroxyoctanoyl-[acyl-carrier protein] <=> trans-Oct-2-enoyl-[acp] + H2O (R04537, EC 4.2.1.59). Catalysed by 3-hydroxyacyl-[acyl-carrier protein] dehydratase / trans-2-decenoyl-[acyl-carrier protein] isomerase: C7V42_18570; 3-hydroxyacyl-[acyl-carrier-protein] dehydratase: fabZ.
12. trans-Oct-2-enoyl-[acp] <=> Octanoyl-[acp]. Octanoyl-[acp] + NAD+ <=> trans-Oct-2-enoyl-[acp] + NADH + H+ (R04958, EC 1.3.1.9). Catalysed by enoyl-[acyl-carrier protein] reductase / trans-2-enoyl-CoA reductase (NAD+): C7V42_00455.
13. Octanoyl-[acp] + Malonyl-[acyl-carrier protein] => 3-Oxodecanoyl-[acp]. Octanoyl-[acp] + Malonyl-[acyl-carrier protein] <=> 3-Oxodecanoyl-[acp] + CO2 + Acyl-carrier protein (R04960, EC 2.3.1.179, 2.3.1.41). Catalysed by 3-oxoacyl-[acyl-carrier-protein] synthase I: C7V42_18575, C7V42_20890; 3-oxoacyl-[acyl-carrier-protein] synthase II: fabF.
14. 3-Oxodecanoyl-[acp] <=> (3R)-3-Hydroxydecanoyl-[acyl-carrier protein]. (3R)-3-Hydroxydecanoyl-[acyl-carrier protein] + NADP+ <=> 3-Oxodecanoyl-[acp] + NADPH (R04534, EC 1.1.1.100). Catalysed by 3-oxoacyl-[acyl-carrier protein] reductase: C7V42_01900, fabG, C7V42_20915.
15. (3R)-3-Hydroxydecanoyl-[acyl-carrier protein] <=> trans-Dec-2-enoyl-[acp]. (3R)-3-Hydroxydecanoyl-[acyl-carrier protein] <=> trans-Dec-2-enoyl-[acp] + H2O (R04535, EC 4.2.1.59). Catalysed by 3-hydroxyacyl-[acyl-carrier protein] dehydratase / trans-2-decenoyl-[acyl-carrier protein] isomerase: C7V42_18570; 3-hydroxyacyl-[acyl-carrier-protein] dehydratase: fabZ.
16. trans-Dec-2-enoyl-[acp] <=> Decanoyl-[acp]. Decanoyl-[acp] + NAD+ <=> trans-Dec-2-enoyl-[acp] + NADH + H+ (R04961, EC 1.3.1.9). Catalysed by enoyl-[acyl-carrier protein] reductase / trans-2-enoyl-CoA reductase (NAD+): C7V42_00455.
17. Decanoyl-[acp] + Malonyl-[acyl-carrier protein] => 3-Oxododecanoyl-[acp]. Decanoyl-[acp] + Malonyl-[acyl-carrier protein] <=> 3-Oxododecanoyl-[acp] + CO2 + Acyl-carrier protein (R04963, EC 2.3.1.179, 2.3.1.41). Catalysed by 3-oxoacyl-[acyl-carrier-protein] synthase I: C7V42_18575, C7V42_20890; 3-oxoacyl-[acyl-carrier-protein] synthase II: fabF.
18. 3-Oxododecanoyl-[acp] <=> (3R)-3-Hydroxydodecanoyl-[acyl-carrier protein]. (3R)-3-Hydroxydodecanoyl-[acyl-carrier protein] + NADP+ <=> 3-Oxododecanoyl-[acp] + NADPH + H+ (R04964, EC 1.1.1.100). Catalysed by 3-oxoacyl-[acyl-carrier protein] reductase: C7V42_01900, fabG, C7V42_20915.
19. (3R)-3-Hydroxydodecanoyl-[acyl-carrier protein] <=> trans-Dodec-2-enoyl-[acp]. (3R)-3-Hydroxydodecanoyl-[acyl-carrier protein] <=> trans-Dodec-2-enoyl-[acp] + H2O (R04965, EC 4.2.1.59). Catalysed by 3-hydroxyacyl-[acyl-carrier protein] dehydratase / trans-2-decenoyl-[acyl-carrier protein] isomerase: C7V42_18570; 3-hydroxyacyl-[acyl-carrier-protein] dehydratase: fabZ.
20. trans-Dodec-2-enoyl-[acp] <=> Dodecanoyl-[acyl-carrier protein]. Dodecanoyl-[acyl-carrier protein] + NAD+ <=> trans-Dodec-2-enoyl-[acp] + NADH + H+ (R04724, EC 1.3.1.9). Catalysed by enoyl-[acyl-carrier protein] reductase / trans-2-enoyl-CoA reductase (NAD+): C7V42_00455.
21. Dodecanoyl-[acyl-carrier protein] + Malonyl-[acyl-carrier protein] => 3-Oxotetradecanoyl-[acp]. Dodecanoyl-[acyl-carrier protein] + Malonyl-[acyl-carrier protein] <=> 3-Oxotetradecanoyl-[acp] + CO2 + Acyl-carrier protein (R04726, EC 2.3.1.179, 2.3.1.41). Catalysed by 3-oxoacyl-[acyl-carrier-protein] synthase I: C7V42_18575, C7V42_20890; 3-oxoacyl-[acyl-carrier-protein] synthase II: fabF.
22. 3-Oxotetradecanoyl-[acp] <=> (3R)-3-Hydroxytetradecanoyl-[acyl-carrier protein]. (3R)-3-Hydroxytetradecanoyl-[acyl-carrier protein] + NADP+ <=> 3-Oxotetradecanoyl-[acp] + NADPH + H+ (R04566, EC 1.1.1.100). Catalysed by 3-oxoacyl-[acyl-carrier protein] reductase: C7V42_01900, fabG, C7V42_20915.
23. (3R)-3-Hydroxytetradecanoyl-[acyl-carrier protein] <=> trans-Tetradec-2-enoyl-[acp]. (3R)-3-Hydroxytetradecanoyl-[acyl-carrier protein] <=> trans-Tetradec-2-enoyl-[acp] + H2O (R04568, EC 4.2.1.59). Catalysed by 3-hydroxyacyl-[acyl-carrier protein] dehydratase / trans-2-decenoyl-[acyl-carrier protein] isomerase: C7V42_18570; 3-hydroxyacyl-[acyl-carrier-protein] dehydratase: fabZ.
24. trans-Tetradec-2-enoyl-[acp] <=> Tetradecanoyl-[acp]. Tetradecanoyl-[acp] + NAD+ <=> trans-Tetradec-2-enoyl-[acp] + NADH + H+ (R04966, EC 1.3.1.9). Catalysed by enoyl-[acyl-carrier protein] reductase / trans-2-enoyl-CoA reductase (NAD+): C7V42_00455.
25. Tetradecanoyl-[acp] + Malonyl-[acyl-carrier protein] => 3-Oxohexadecanoyl-[acp]. Tetradecanoyl-[acp] + Malonyl-[acyl-carrier protein] <=> 3-Oxohexadecanoyl-[acp] + CO2 + Acyl-carrier protein (R04968, EC 2.3.1.179, 2.3.1.41). Catalysed by 3-oxoacyl-[acyl-carrier-protein] synthase I: C7V42_18575, C7V42_20890; 3-oxoacyl-[acyl-carrier-protein] synthase II: fabF.
26. 3-Oxohexadecanoyl-[acp] <=> (3R)-3-Hydroxypalmitoyl-[acyl-carrier protein]. (3R)-3-Hydroxypalmitoyl-[acyl-carrier protein] + NADP+ <=> 3-Oxohexadecanoyl-[acp] + NADPH + H+ (R04543, EC 1.1.1.100). Catalysed by 3-oxoacyl-[acyl-carrier protein] reductase: C7V42_01900, fabG, C7V42_20915.
27. (3R)-3-Hydroxypalmitoyl-[acyl-carrier protein] <=> trans-Hexadec-2-enoyl-[acp]. (3R)-3-Hydroxypalmitoyl-[acyl-carrier protein] <=> trans-Hexadec-2-enoyl-[acp] + H2O (R04544, EC 4.2.1.59). Catalysed by 3-hydroxyacyl-[acyl-carrier protein] dehydratase / trans-2-decenoyl-[acyl-carrier protein] isomerase: C7V42_18570; 3-hydroxyacyl-[acyl-carrier-protein] dehydratase: fabZ.
28. trans-Hexadec-2-enoyl-[acp] <=> Hexadecanoyl-[acp]. Hexadecanoyl-[acp] + NAD+ <=> trans-Hexadec-2-enoyl-[acp] + NADH + H+ (R04969, EC 1.3.1.9). Catalysed by enoyl-[acyl-carrier protein] reductase / trans-2-enoyl-CoA reductase (NAD+): C7V42_00455.

Reaction sequence 2 (genes listed for only part of it)
1. Acetyl-CoA <=> Malonyl-CoA. ATP + Acetyl-CoA + HCO3- <=> ADP + Orthophosphate + Malonyl-CoA (R00742, EC 6.4.1.2). Catalysed by acetyl-CoA carboxylase, biotin carboxylase subunit: accC (C7V42_02745); acetyl-CoA carboxylase carboxyl transferase subunit alpha: C7V42_07635; acetyl-CoA carboxylase carboxyl transferase subunit beta: C7V42_13820; acetyl-CoA carboxylase biotin carboxyl carrier protein: C7V42_02755.
2. Malonyl-CoA => Malonyl-[acyl-carrier protein]. Malonyl-CoA + Acyl-carrier protein <=> CoA + Malonyl-[acyl-carrier protein] (R01626, EC 2.3.1.39). Catalysed by [acyl-carrier-protein] S-malonyltransferase: mdcH (C7V42_02960), fabD (C7V42_05930).
3. From the substrate of step 1: Acetyl-CoA => Acetyl-[acyl-carrier protein]. Reaction R01624. No gene is listed for this step.
4. Acetyl-[acyl-carrier protein] + Malonyl-[acyl-carrier protein] => Acetoacetyl-[acp]. Reaction R04355 (C7V42_18575, C7V42_20890, fabF), as in step 1 of reaction sequence 1.
  Alternative to steps 3-4: Acetyl-CoA + Malonyl-[acyl-carrier protein] => Acetoacetyl-[acp]. Acetyl-CoA + Malonyl-[acyl-carrier protein] <=> Acetoacetyl-[acp] + CoA + CO2 (R10707, EC 2.3.1.180). Catalysed by 3-oxoacyl-[acyl-carrier-protein] synthase III: C7V42_05920, C7V42_09315, C7V42_12130.

Further reactions
  Hexadecanoic acid => Palmitoyl-CoA. ATP + Hexadecanoic acid + CoA <=> AMP + Palmitoyl-CoA + Diphosphate (R01280, EC 6.2.1.3). Catalysed by long-chain-fatty-acid---CoA ligase: C7V42_12570.
  Acyl-[acyl-carrier protein] + Malonyl-[acyl-carrier protein] => 3-Oxoacyl-[acyl-carrier protein]. Acyl-[acyl-carrier protein] + Malonyl-[acyl-carrier protein] <=> 3-Oxoacyl-[acyl-carrier protein] + CO2 + Acyl-carrier protein (R02768, EC 2.3.1.179, 2.3.1.41). Catalysed by 3-oxoacyl-[acyl-carrier-protein] synthase I: C7V42_18575, C7V42_20890; 3-oxoacyl-[acyl-carrier-protein] synthase II: fabF.
  3-Oxoacyl-[acyl-carrier protein] <=> (3R)-3-Hydroxyacyl-[acyl-carrier protein]. (3R)-3-Hydroxyacyl-[acyl-carrier protein] + NADP+ <=> 3-Oxoacyl-[acyl-carrier protein] + NADPH + H+ (R02767, EC 1.1.1.100). Catalysed by 3-oxoacyl-[acyl-carrier protein] reductase: C7V42_01900, fabG, C7V42_20915.
  (3R)-3-Hydroxyacyl-[acyl-carrier protein] <=> trans-2,3-Dehydroacyl-[acyl-carrier protein]. (3R)-3-Hydroxyacyl-[acyl-carrier protein] <=> trans-2,3-Dehydroacyl-[acyl-carrier protein] + H2O (R10208, EC 4.2.1.59). Catalysed by 3-hydroxyacyl-[acyl-carrier protein] dehydratase / trans-2-decenoyl-[acyl-carrier protein] isomerase: C7V42_18570; 3-hydroxyacyl-[acyl-carrier-protein] dehydratase: fabZ.
  trans-2,3-Dehydroacyl-[acyl-carrier protein] <=> Acyl-[acyl-carrier protein]. Acyl-[acyl-carrier protein] + NAD+ <=> trans-2,3-Dehydroacyl-[acyl-carrier protein] + NADH + H+ (R01403, EC 1.3.1.9). Catalysed by enoyl-[acyl-carrier protein] reductase / trans-2-enoyl-CoA reductase (NAD+): C7V42_00455.
  Hexadecanoyl-[acp] + Malonyl-[acyl-carrier protein] => 3-Oxostearoyl-[acp]. Hexadecanoyl-[acp] + Malonyl-[acyl-carrier protein] <=> 3-Oxostearoyl-[acp] + Acyl-carrier protein + CO2 (R07762, EC 2.3.1.179, 2.3.1.41). Catalysed by 3-oxoacyl-[acyl-carrier-protein] synthase I: C7V42_18575, C7V42_20890; 3-oxoacyl-[acyl-carrier-protein] synthase II: fabF.
  3-Oxostearoyl-[acp] <=> (3R)-3-Hydroxyoctadecanoyl-[acyl-carrier protein]. 3-Oxostearoyl-[acp] + NADPH + H+ <=> (3R)-3-Hydroxyoctadecanoyl-[acyl-carrier protein] + NADP+ (R07763, EC 1.1.1.100). Catalysed by 3-oxoacyl-[acyl-carrier protein] reductase: C7V42_01900, fabG, C7V42_20915.
  (3R)-3-Hydroxyoctadecanoyl-[acyl-carrier protein] <=> (2E)-Octadecenoyl-[acp]. (3R)-3-Hydroxyoctadecanoyl-[acyl-carrier protein] <=> (2E)-Octadecenoyl-[acp] + H2O (R07764, EC 2.3.1.-, 4.2.1.-). Catalysed by 3-hydroxyacyl-[acyl-carrier-protein] dehydratase: fabZ.
  trans-Dec-2-enoyl-[acp] <=> cis-Dec-3-enoyl-[acp] (R07639, EC 5.3.3.14). Catalysed by 3-hydroxyacyl-[acyl-carrier protein] dehydratase / trans-2-decenoyl-[acyl-carrier protein] isomerase: C7V42_18570.
  Long-chain fatty acid => Long-chain acyl-CoA. ATP + Long-chain fatty acid + CoA <=> AMP + Diphosphate + Long-chain acyl-CoA (R00390, EC 6.2.1.3). Catalysed by long-chain-fatty-acid---CoA ligase: C7V42_12570.

Other genes on the map
  C7V42_05940: acyl carrier protein [K02078]
  C7V42_20955: acyl carrier protein [K02078]

This pathway is Fatty acid biosynthesis - Xanthomonas vasicola pv. vasculorum.
KEGG pathway xva00061
Class: Metabolism > Lipid metabolism

Modules complete in this genome
  beta-Oxidation, acyl-CoA synthesis (M00086)
  Fatty acid biosynthesis, initiation (M00082)
  Fatty acid biosynthesis, elongation (M00083)
